Pdigitatum (Penicillium-GEMs): Cysteine and methionine metabolism
Organism: Penicillium digitatum
6 reactions and 7 genes.
The model file names no subsystems; reactions are grouped by the subsystem or pathway that their identifiers have in BiGG, VMH, KEGG or MetaCyc, so a group may be only a fragment of its pathway.

- hydrogen sulfide + O-succinyl-L-homoserine <-> succinate + H+ + L-homocysteine in the CCO-CYTOSOL. no name ENZRXN-14911, encoded by 1192.
- S-adenosyl-L-methionine + L-homocysteine -> L-methionine + S-adenosyl-L-homocysteine + H+ in the CCO-CYTOSOL. S-adenosyl-L-methionine:L-homocysteine S-methyltransferase, encoded by 2595.
- L-methionine + 2-oxoglutarate <-> 4-(methylthio)-2-oxobutanoate + L-glutamate in the CCO-CYTOSOL. no name RXN-14147, encoded by 8523 or 6576.
- H2O + O-succinyl-L-homoserine <-> ammonium + succinate + H+ + 2-oxobutanoate in the CCO-CYTOSOL. no name METBALT-ENZRXN, encoded by 1027.
- L-cystine + H2O -> pyruvate + ammonium + thiocysteine in the CCO-CYTOSOL. no name ENZRXN-25238, encoded by 1931.
- NADP+ + an (R)-2-hydroxycarboxylate <-> a 2-oxo carboxylate + H+ + NADPH in the CCO-CYTOSOL. no name ENZRXN-20912, encoded by 5242.